Quorum sensing - Sphingopyxis terrae subsp. terrae
KEGG pathway ster02024
Organism: Sphingopyxis terrae subsp. terrae (Prokaryotes > Bacteria > Alphaproteobacteria > Sphingopyxis)
Projected from a reference pathway through KEGG orthologs, so not all of it need apply to this organism.
Class: Cellular Processes > Cellular community - prokaryotes

Interactions and regulation (reference wiring, genes placed by orthology):
AOA14_01735 [crp] group (AOA14_01735 [crp], AOA14_02740 [crp], AOA14_02915 [crp], AOA14_05375 [crp], AOA14_05930 [crp], AOA14_16905 [crp]) induces expression of AOA14_05060 [zur].

Genes:
AOA14_15495: RNA-binding protein hfq [K03666]
AOA14_16930: anthranilate synthase [K01657; EC 4.1.3.27]
AOA14_16940: para-aminobenzoate synthase [K01658; EC 4.1.3.27]
AOA14_02920: phospho-2-dehydro-3-deoxyheptonate aldolase [K01626; EC 2.5.1.54]
AOA14_04290: two-component system response regulator [K07667]
AOA14_07440: amino acid permease [K20265]
AOA14_08795: conjugal transfer protein TrbB [K20527; EC 7.4.2.8]
AOA14_08800: conjugal transfer protein TrbC [K20528]
AOA14_08805: conjugal transfer protein [K20529]
AOA14_08810: conjugal transfer protein TrbE [K20530; EC 7.4.2.8]
AOA14_08815: conjugal transfer protein TrbJ [K20266]
AOA14_08825: conjugal transfer protein TrbL [K07344]
AOA14_08830: conjugal transfer protein TrbF [K20531]
AOA14_08840: conjugal transfer protein TraI [K20533]
AOA14_02265: AMP-dependent synthetase [K01897; EC 6.2.1.3]
AOA14_05050: dicarboxylate--CoA ligase PimA [K01897; EC 6.2.1.3]
AOA14_12435: AMP-dependent synthetase [K01897; EC 6.2.1.3]
AOA14_18645: hypothetical protein [K01897; EC 6.2.1.3]
AOA14_01735: hypothetical protein [K10914]
AOA14_02740: hypothetical protein [K10914]
AOA14_02915: cyclic nucleotide-binding protein [K10914]
AOA14_05375: hypothetical protein [K10914]
AOA14_05930: hypothetical protein [K10914]
AOA14_16905: Crp/Fnr family transcriptional regulator [K10914]
AOA14_05060: Fur family transcriptional regulator [K09823]
AOA14_06710: GTP cyclohydrolase [K01497; EC 3.5.4.25]
AOA14_07065: riboflavin biosynthesis protein RibD [K11752; EC 3.5.4.26, 1.1.1.193]
AOA14_10475: hypothetical protein [K09936]
AOA14_08925: multidrug transporter [K18139]
AOA14_09760: transporter [K18139]
AOA14_12770: RND transporter [K18139]
AOA14_15940: ABC transporter substrate-binding protein [K02035]
AOA14_06890: preprotein translocase YidC [K03217]
AOA14_12045: preprotein translocase subunit SecE [K03073]
AOA14_16915: preprotein translocase subunit SecG [K03075]
AOA14_07805: preprotein translocase subunit SecY [K03076]
AOA14_18300: preprotein translocase subunit YajC [K03210]
AOA14_11380: preprotein translocase subunit SecA [K03070; EC 7.4.2.8]
AOA14_05550: signal recognition particle-docking protein FtsY [K03110]
AOA14_09250: preprotein translocase subunit SecB [K03071]
AOA14_05530: RNA-binding protein [K03106; EC 3.6.5.4]
